Prolactin signaling pathway - Puma concolor (puma)
KEGG pathway pcoo04917
Organism: Puma concolor (puma) (Eukaryotes > Animals > Mammals > Carnivora)
Derived from the reference map by orthology, which does not show that the pathway is active here.
Class: Organismal Systems > Endocrine system

Prolactin (PRL) is a polypeptide hormone known to be involved in a wide range of biological functions including osmoregulation, lactation, reproduction, growth and development, endocrinology and metabolism, brain and behavior, and immunomodulation. PRL mediates its action through PRLR, a transmembrane protein of the hematopoietin cytokine receptor superfamily. At the protein level, the long PRLR isoform (long-R) and several short PRLR isoforms (short-R) have been detected. Acting through the long-R, PRL activates many signaling cascades including Jak2/Stat, the major cascade, Src kinase, phosphatidylinositol-3-kinase (PI3K)/AKT, and mitogen-activated protein kinase (MAPK) pathways. PRL cannot activate Jak2/Stat5 through the short-R, but can activate pathways including MAPK and PI3K pathways.

Interactions and regulation (reference wiring, genes placed by orthology):
- PRL activates PRLR.
- PRLR activates JAK2.
- JAK2 activates SHC1 group (SHC1, SHC2, SHC3, SHC4).
- SHC1 group activates SRC and GRB2.
- SRC activates PIK3CD group (PIK3CD, PIK3CB, PIK3CA, PIK3R1, PIK3R3).
- PIK3CD group activates Phosphatidylinositol-3,4,5-trisphosphate.
- Phosphatidylinositol-3,4,5-trisphosphate activates AKT2/AKT3.
- AKT2/AKT3 inhibits FOXO3 by phosphorylation.
- FOXO3 induces expression of GALT.
- GRB2 activates SOS2/SOS1.
- SOS2/SOS1 activates KRAS/NRAS.
- KRAS/NRAS activates RAF1 and MAPK8/MAPK10/MAPK9.
- MAPK8/MAPK10/MAPK9 activates MAPK13/MAPK14/MAPK12.
- MAPK13/MAPK14/MAPK12 activates MAPK3/MAPK1.
- MAPK3/MAPK1 indirectly activates FOS.
- RAF1 activates MAP2K1/MAP2K2 by phosphorylation.
- RAF1 activates PIK3CD group.
- RAF1 activates Phosphatidylinositol-3,4,5-trisphosphate.
- AKT2/AKT3 inhibits GSK3B by phosphorylation.
- MAP2K1/MAP2K2 activates MAPK3/MAPK1 by phosphorylation.
- JAK2 activates STAT1/STAT3/112853998 [STAT5A].
- STAT1/STAT3/112853998 [STAT5A] induces expression of CISH, TNFSF11, 112859799 [WAP], ELF5, CSN2, LHCGR, ESR1/ESR2, IRF1, TH, PRLR, SLC2A2 and CCND2.
- CISH inhibits PRLR.
- SOCS2 group (SOCS2, SOCS4, SOCS5, SOCS7, SOCS6) inhibits JAK2 and STAT1/STAT3/112853998 [STAT5A].
- TNFSF11 activates TNFRSF11A.
- TNFRSF11A indirectly activates NFKB1/RELA.
- CGA activates LHCGR.
- LHCGR indirectly activates CYP17A1.

Genes:
- TH (112852062): tyrosine 3-monooxygenase [K00501; EC 1.14.16.2]
- CYP17A1 (112854651): steroid 17alpha-monooxygenase / 17alpha-hydroxyprogesterone deacetylase [K00512; EC 1.14.14.19, 1.14.14.32]
- PIK3CD (112848856): phosphatidylinositol 4,5-bisphosphate 3-kinase catalytic subunit delta isoform [K00922; EC 2.7.1.153]
- PIK3CB (112849397): phosphatidylinositol 4,5-bisphosphate 3-kinase catalytic subunit beta isoform [K00922; EC 2.7.1.153]
- PIK3CA (112849524): phosphatidylinositol 4,5-bisphosphate 3-kinase catalytic subunit alpha isoform [K00922; EC 2.7.1.153]
- GALT (112866399): UDPglucose--hexose-1-phosphate uridylyltransferase [K00965; EC 2.7.7.12]
- NFKB1 (112858048): nuclear factor NF-kappa-B p105 subunit isoform X1 [K02580]
- PIK3R1 (112861619): phosphatidylinositol 3-kinase regulatory subunit alpha isoform X1 [K02649]
- PIK3R3 (112868847): phosphoinositide-3-kinase regulatory subunit alpha/beta/delta [K02649]
- GSK3B (112850475): glycogen synthase kinase-3 beta isoform X1 [K03083; EC 2.7.11.26]
- SOS2 (112855446): son of sevenless homolog 2 [K03099]
- SOS1 (112864130): son of sevenless homolog 1 [K03099]
- LHCGR (112868946): lutropin-choriogonadotropic hormone receptor [K04248]
- GRB2 (112864567): growth factor receptor-bound protein 2 isoform X1 [K04364]
- RAF1 (112859466): RAF proto-oncogene serine/threonine-protein kinase isoform X1 [K04366; EC 2.7.11.1]
- MAP2K1 (112855545): dual specificity mitogen-activated protein kinase kinase 1 [K04368; EC 2.7.12.2]
- MAP2K2 (112852828): dual specificity mitogen-activated protein kinase kinase 2 [K04369; EC 2.7.12.2]
- MAPK3 (112856394): mitogen-activated protein kinase 3 [K04371; EC 2.7.11.24]
- MAPK1 (112870302): mitogen-activated protein kinase 1 [K04371; EC 2.7.11.24]
- FOS (112854981): proto-oncogene c-Fos [K04379]
- MAPK8 (112854846): mitogen-activated protein kinase 8 isoform X1 [K04440; EC 2.7.11.24]
- MAPK10 (112859092): mitogen-activated protein kinase 10 isoform X1 [K04440; EC 2.7.11.24]
- MAPK9 (112861322): mitogen-activated protein kinase 9 isoform X1 [K04440; EC 2.7.11.24]
- MAPK13 (112862836): mitogen-activated protein kinase 13 [K04441; EC 2.7.11.24]
- MAPK14 (112862837): mitogen-activated protein kinase 14 [K04441; EC 2.7.11.24]
- MAPK12 (112863384): mitogen-activated protein kinase 12 [K04441; EC 2.7.11.24]
- JAK2 (112868696): tyrosine-protein kinase JAK2 [K04447; EC 2.7.10.2]
- AKT2 (112851313): RAC-beta serine/threonine-protein kinase [K04456; EC 2.7.11.1]
- AKT3 (112863208): RAC-gamma serine/threonine-protein kinase [K04456; EC 2.7.11.1]
- STAT3 (112853996): signal transducer and activator of transcription 3 [K04692]
- SOCS2 (112863540): suppressor of cytokine signaling 2 [K04695]
- SOCS4 (112856019): suppressor of cytokine signaling 4 [K04697]
- SOCS5 (112869269): suppressor of cytokine signaling 5 [K04698]
- SOCS7 (112854038): suppressor of cytokine signaling 6/7 [K04699]
- SOCS6 (112868405): suppressor of cytokine signaling 6/7 [K04699]
- CISH (112852736): cytokine inducible SH2-containing protein [K04701]
- RELA (112851941): transcription factor p65 [K04735]
- PRLR (112861054): prolactin receptor [K05081]
- TNFRSF11A (112868151): tumor necrosis factor receptor superfamily member 11A [K05147]
- PRL (112853568): prolactin [K05439]
- TNFSF11 (112860814): tumor necrosis factor ligand superfamily member 11 [K05473]
- SRC (112869273): proto-oncogene tyrosine-protein kinase Src [K05704; EC 2.7.10.2]
- SHC1 (112851716): SHC-transforming protein 1 [K06279]
- SLC2A2 (112849531): solute carrier family 2, facilitated glucose transporter member 2 [K07593]
- KRAS (112868012): GTPase KRas isoform X1 [K07827]
- NRAS (112848478): GTPase NRas [K07828]
- CGA (112862269): glycoprotein hormones alpha chain [K08522]
- ESR1 (112862113): estrogen receptor isoform X1 [K08550]
- ESR2 (112855128): estrogen receptor beta [K08551]
- FOXO3 (112862093): forkhead box protein O3 [K09408]
- IRF1 (112861560): interferon regulatory factor 1 isoform X1 [K09444]
- CCND2 (112867915): G1/S-specific cyclin-D2 [K10151]
- STAT1 (112869860): signal transducer and activator of transcription 1-alpha/beta isoform X1 [K11220]
- 112853998: signal transducer and activator of transcription 5A [K11223]
- ELF5 (112865265): ETS-related transcription factor Elf-5 isoform X1 [K17101]
- 112859799: whey acidic protein [K17106]
- CSN2 (112858722): beta-casein [K17107]
- SHC2 (112852752): SHC-transforming protein 2 [K17447]
- SHC3 (112868533): SHC-transforming protein 3 [K17448]
- SHC4 (112856265): SHC-transforming protein 4 [K17449]
